Cell wall organisation > pectin > xylogalacturonan > biosynthesis
Cardamine hirsuta, MapMan bin assignment (PLAZA 5.0)

Identifier: 21.3.4.1
Parent bin: Cell wall organisation > pectin > xylogalacturonan
Child terms with annotated genes: Cell wall organisation > pectin > xylogalacturonan > biosynthesis > xylogalacturonan xylosyltransferase (7)

Cell wall organisation > pectin > xylogalacturonan > biosynthesis > xylogalacturonan xylosyltransferase (7):
- CARHR286850
- CARHR202170
- CARHR209470
- CARHR153630
- CARHR192570
- CARHR082320
- CARHR188150
